A KEGG organism pathway
Organism: Propioniciclava coleopterorum (Prokaryotes > Bacteria > Actinomycetota > Propioniciclava)
Projected from a reference pathway through KEGG orthologs, so not all of it need apply to this organism.
Only part of this genome's gene assignments is listed here.

Reactions
- 5-Oxopentanoate <=> Glutarate. 5-Oxopentanoate + NAD+ + H2O <=> Glutarate + NADH + H+ (R02401, EC 1.2.1.20). Catalysed by succinate-semialdehyde dehydrogenase / glutarate-semialdehyde dehydrogenase: G7070_00190, G7070_03985.
- Acetoacetyl-CoA => Acetyl-CoA. 2 Acetyl-CoA <=> CoA + Acetoacetyl-CoA (R00238, EC 2.3.1.9). Catalysed by acetyl-CoA C-acetyltransferase: G7070_13090.
- Enzyme N6-(dihydrolipoyl)lysine => Enzyme N6-(lipoyl)lysine. Enzyme N6-(dihydrolipoyl)lysine + NAD+ <=> Enzyme N6-(lipoyl)lysine + NADH + H+ (R07618, EC 1.8.1.4). Catalysed by dihydrolipoyl dehydrogenase: lpdA (G7070_16000).

The pathway described above: Lysine degradation - Propioniciclava coleopterorum
KEGG pathway prv00310
Class: Metabolism > Amino acid metabolism
